Solute transport > carrier-mediated transport
Selaginella moellendorffii, MapMan bin assignment (PLAZA 5.0)

Identifier: 24.2
Parent bin: Solute transport
Child terms with annotated genes: Solute transport > carrier-mediated transport > DMT superfamily (62); Solute transport > carrier-mediated transport > OPT family (8); Solute transport > carrier-mediated transport > ZIP family (9); Solute transport > carrier-mediated transport > VIT family (6); Solute transport > carrier-mediated transport > solute transporter (MTCC) (60); Solute transport > carrier-mediated transport > maltose transporter (MEX) (2); Solute transport > carrier-mediated transport > anion channel / anion:proton antiporter (CLC) (7); Solute transport > carrier-mediated transport > nucleoside transporter (ENT) (4); Solute transport > carrier-mediated transport > phosphate transporter (PHT2) (2); Solute transport > carrier-mediated transport > glycerate:glycolate transporter (PLGG1) (2); Solute transport > carrier-mediated transport > potassium/sodium cation transporter (HKT) (6); Solute transport > carrier-mediated transport > MFS superfamily (144); Solute transport > carrier-mediated transport > manganese/calcium cation transporter (BICAT) (2); Solute transport > carrier-mediated transport > fatty acid transporter (FAX) (3); Solute transport > carrier-mediated transport > MPC pyruvate carrier complex (3); Solute transport > carrier-mediated transport > plastidial nitrite transporter (NITR2) (1); Solute transport > carrier-mediated transport > plastidial iron permease (PIC1) (1); Solute transport > carrier-mediated transport > APC superfamily (110); Solute transport > carrier-mediated transport > MOP superfamily (25); Solute transport > carrier-mediated transport > BART superfamily (17); Solute transport > carrier-mediated transport > TOC superfamily (22); Solute transport > carrier-mediated transport > IT superfamily (11); Solute transport > carrier-mediated transport > CPA superfamily (13); Solute transport > carrier-mediated transport > CDF superfamily (19)

Solute transport > carrier-mediated transport > DMT superfamily (62):
SMO116G0447, SMO117G0251, SMO117G0306, SMO118G0063, SMO118G0325, SMO119G0146, SMO119G0237, SMO119G0276, SMO134G0089, SMO137G0040, SMO137G0312, SMO141G0077, SMO141G0118, SMO141G0247, SMO141G0252, SMO143G0216, SMO143G0263, SMO144G0008, SMO145G0087, SMO146G0249, SMO146G0312, SMO147G0213, SMO147G0419, SMO164G0016, SMO165G0026,
SMO165G0171, SMO165G0172, SMO167G0060, SMO169G0194, SMO170G0005, SMO170G0015, SMO172G0154, SMO173G0083, SMO174G0177, SMO203G0205, SMO232G0014, SMO236G0003, SMO238G0036, SMO266G0026, SMO271G0073, SMO301G0023, SMO327G0032, SMO347G0321, SMO347G0525, SMO347G0641, SMO351G0201, SMO351G0409, SMO356G0036, SMO356G0265, SMO358G0604,
SMO361G0091, SMO361G0445, SMO364G0462, SMO364G0667, SMO367G0019, SMO367G0100, SMO367G0426, SMO367G0467, SMO367G0552, SMO367G1017, SMO367G1019, SMO367G1160

Solute transport > carrier-mediated transport > OPT family (8):
SMO137G0221, SMO170G0052, SMO223G0007, SMO238G0009, SMO239G0061, SMO340G0123, SMO358G0630, SMO367G1148

Solute transport > carrier-mediated transport > ZIP family (9):
SMO117G0123, SMO164G0085, SMO271G0121, SMO337G0001, SMO266G0084, SMO147G0150, SMO358G0616, SMO347G0569, SMO116G0494

Solute transport > carrier-mediated transport > VIT family (6):
SMO137G0087, SMO147G0178, SMO162G0006, SMO169G0175, SMO347G0454, SMO365G0020

Solute transport > carrier-mediated transport > solute transporter (MTCC) (60):
SMO364G0058 SMO203G0261 SMO367G0321 SMO364G0575 SMO364G0377 SMO119G0073 SMO298G0005 SMO356G0213 SMO228G0095 SMO124G0006 SMO139G0127 SMO124G0001 SMO203G0235 SMO356G0353 SMO367G0290 SMO347G0166 SMO164G0154 SMO119G0121 SMO134G0259 SMO273G0005 SMO203G0161 SMO118G0089 SMO143G0018 SMO137G0073 SMO273G0049
SMO075G0001 SMO169G0198 SMO269G0016 SMO337G0108 SMO351G0257 SMO347G0627 SMO356G0284 SMO351G0025 SMO117G0344 SMO228G0008 SMO358G0482 SMO164G0096 SMO353G0017 SMO118G0463 SMO356G0416 SMO340G0281 SMO075G0002 SMO147G0337 SMO356G0048 SMO367G0283 SMO347G0533 SMO174G0187 SMO328G0003 SMO145G0166 SMO169G0209
SMO287G0003 SMO147G0434 SMO361G0071 SMO230G0061 SMO364G0305 SMO142G0025 SMO351G0172 SMO002G0006 SMO364G0629 SMO118G0390

Solute transport > carrier-mediated transport > maltose transporter (MEX) (2):
- SMO012G0030
- SMO118G0252

Solute transport > carrier-mediated transport > anion channel / anion:proton antiporter (CLC) (7):
SMO174G0101, SMO141G0275, SMO196G0035, SMO358G0713, SMO143G0206, SMO143G0310, SMO358G0691

Solute transport > carrier-mediated transport > nucleoside transporter (ENT) (4):
- SMO116G0174
- SMO239G0065
- SMO365G0048
- SMO361G0175

Solute transport > carrier-mediated transport > phosphate transporter (PHT2) (2):
SMO367G0749 SMO118G0341

Solute transport > carrier-mediated transport > glycerate:glycolate transporter (PLGG1) (2):
- SMO347G0341
- SMO367G1009

Solute transport > carrier-mediated transport > potassium/sodium cation transporter (HKT) (6):
SMO361G0223, SMO361G0126, SMO134G0221, SMO199G0069, SMO199G0127, SMO172G0137

Solute transport > carrier-mediated transport > MFS superfamily (144):
SMO014G0002 SMO111G0049 SMO114G0058 SMO114G0123 SMO115G0201 SMO115G0214 SMO115G0224 SMO115G0243 SMO115G0271 SMO115G0277 SMO115G0320 SMO116G0108 SMO116G0161 SMO116G0455 SMO116G0464 SMO117G0013 SMO117G0019 SMO117G0110 SMO117G0132 SMO117G0346 SMO118G0038 SMO118G0042 SMO118G0139 SMO118G0352 SMO118G0410
SMO118G0422 SMO119G0231 SMO119G0336 SMO119G0394 SMO119G0423 SMO133G0008 SMO134G0046 SMO134G0072 SMO134G0075 SMO134G0106 SMO134G0157 SMO134G0171 SMO134G0218 SMO134G0231 SMO134G0236 SMO134G0278 SMO137G0228 SMO137G0303 SMO137G0325 SMO137G0335 SMO139G0030 SMO139G0035 SMO139G0067 SMO141G0019 SMO143G0146
SMO143G0160 SMO144G0041 SMO145G0119 SMO145G0150 SMO145G0269 SMO146G0067 SMO146G0077 SMO164G0104 SMO164G0191 SMO164G0200 SMO164G0255 SMO165G0128 SMO165G0148 SMO166G0081 SMO169G0023 SMO169G0258 SMO169G0272 SMO172G0165 SMO177G0017 SMO182G0001 SMO182G0003 SMO195G0019 SMO200G0106 SMO200G0208 SMO200G0277
SMO201G0098 SMO203G0179 SMO203G0231 SMO228G0001 SMO228G0013 SMO232G0100 SMO236G0064 SMO236G0084 SMO239G0077 SMO239G0122 SMO239G0173 SMO246G0004 SMO272G0038 SMO274G0008 SMO274G0064 SMO275G0033 SMO275G0054 SMO293G0016 SMO304G0070 SMO331G0021 SMO334G0062 SMO334G0093 SMO337G0062 SMO340G0032 SMO340G0036
SMO340G0156 SMO343G0160 SMO345G0001 SMO347G0144 SMO347G0206 SMO347G0259 SMO351G0059 SMO351G0087 SMO351G0282 SMO351G0466 SMO353G0263 SMO356G0004 SMO356G0281 SMO356G0342 SMO356G0361 SMO356G0579 SMO356G0719 SMO358G0137 SMO358G0177 SMO358G0554 SMO358G0697 SMO361G0170 SMO361G0194 SMO361G0222 SMO361G0255
SMO361G0292 SMO361G0295 SMO361G0669 SMO361G0734 SMO361G0797 SMO361G0814 SMO364G0254 SMO364G0440 SMO364G0889 SMO367G0085 SMO367G0187 SMO367G0566 SMO367G0638 SMO367G0803 SMO367G0898 SMO367G1039 SMO367G1058 SMO367G1079 SMO367G1102

Solute transport > carrier-mediated transport > manganese/calcium cation transporter (BICAT) (2):
SMO367G1059 SMO119G0381

Solute transport > carrier-mediated transport > fatty acid transporter (FAX) (3):
- SMO347G0418
- SMO351G0348
- SMO270G0016

Solute transport > carrier-mediated transport > MPC pyruvate carrier complex (3):
- SMO351G0625
- SMO118G0466
- SMO169G0135

Solute transport > carrier-mediated transport > plastidial nitrite transporter (NITR2) (1):
SMO356G0151

Solute transport > carrier-mediated transport > plastidial iron permease (PIC1) (1):
- SMO118G0560

Solute transport > carrier-mediated transport > APC superfamily (110):
SMO361G0374, SMO348G0017, SMO330G0026, SMO147G0053, SMO174G0188, SMO347G0667, SMO347G0027, SMO353G0090, SMO340G0037, SMO334G0103, SMO200G0070, SMO146G0264, SMO358G0427, SMO358G0148, SMO164G0118, SMO141G0234, SMO367G1032, SMO367G0675, SMO361G0095, SMO145G0115, SMO361G0131, SMO171G0014, SMO361G0505, SMO115G0006, SMO144G0114,
SMO340G0174, SMO164G0076, SMO367G1226, SMO367G1209, SMO165G0088, SMO115G0099, SMO141G0049, SMO356G0100, SMO200G0218, SMO364G0482, SMO361G0341, SMO197G0071, SMO367G1310, SMO137G0311, SMO364G0081, SMO115G0026, SMO356G0535, SMO141G0147, SMO347G0422, SMO163G0012, SMO361G0597, SMO364G0622, SMO119G0085, SMO353G0173, SMO169G0250,
SMO347G0519, SMO358G0476, SMO358G0631, SMO364G0921, SMO147G0388, SMO367G0556, SMO329G0023, SMO361G0703, SMO361G0019, SMO361G0447, SMO201G0183, SMO280G0001, SMO169G0098, SMO356G0051, SMO118G0212, SMO304G0027, SMO115G0193, SMO351G0324, SMO332G0025, SMO330G0015, SMO356G0490, SMO146G0080, SMO163G0036, SMO134G0146, SMO351G0277,
SMO304G0144, SMO356G0129, SMO141G0179, SMO118G0124, SMO118G0005, SMO146G0276, SMO351G0568, SMO271G0128, SMO145G0060, SMO199G0046, SMO119G0078, SMO356G0644, SMO338G0025, SMO139G0093, SMO119G0088, SMO358G0729, SMO111G0228, SMO266G0033, SMO140G0058, SMO347G0179, SMO334G0096, SMO367G0427, SMO145G0039, SMO361G0393, SMO259G0044,
SMO229G0011, SMO122G0003, SMO361G0242, SMO118G0323, SMO239G0171, SMO286G0008, SMO361G0423, SMO358G0283, SMO200G0186, SMO356G0567

Solute transport > carrier-mediated transport > MOP superfamily (25):
- SMO116G0142
- SMO117G0297
- SMO119G0031
- SMO119G0114
- SMO134G0190
- SMO147G0165
- SMO165G0063
- SMO169G0203
- SMO169G0268
- SMO173G0053
- SMO200G0031
- SMO200G0231
- SMO201G0079
- SMO228G0188
- SMO239G0076
- SMO268G0049
- SMO271G0119
- SMO308G0078
- SMO340G0084
- SMO343G0033
- SMO347G0079
- SMO361G0509
- SMO367G0107
- SMO367G0202
- SMO367G0465

Solute transport > carrier-mediated transport > BART superfamily (17):
SMO114G0030, SMO141G0143, SMO143G0190, SMO146G0004, SMO146G0261, SMO228G0138, SMO228G0207, SMO230G0059, SMO232G0044, SMO239G0091, SMO240G0044, SMO266G0105, SMO340G0135, SMO347G0520, SMO353G0038, SMO367G0186, SMO367G0864

Solute transport > carrier-mediated transport > TOC superfamily (22):
- SMO116G0020
- SMO116G0164
- SMO116G0280
- SMO116G0452
- SMO118G0458
- SMO120G0001
- SMO134G0036
- SMO137G0120
- SMO137G0140
- SMO143G0161
- SMO143G0242
- SMO143G0300
- SMO199G0077
- SMO274G0072
- SMO348G0085
- SMO348G0093
- SMO351G0241
- SMO356G0654
- SMO361G0004
- SMO361G0708
- SMO364G0294
- SMO367G0924

Solute transport > carrier-mediated transport > IT superfamily (11):
- SMO012G0022
- SMO118G0209
- SMO134G0107
- SMO141G0248
- SMO147G0136
- SMO147G0214
- SMO200G0268
- SMO217G0005
- SMO270G0136
- SMO347G0195
- SMO353G0233

Solute transport > carrier-mediated transport > CPA superfamily (13):
- SMO166G0062
- SMO367G0872
- SMO147G0144
- SMO115G0327
- SMO340G0314
- SMO115G0305
- SMO351G0284
- SMO134G0151
- SMO367G0300
- SMO331G0018
- SMO358G0307
- SMO364G0202
- SMO367G0875

Solute transport > carrier-mediated transport > CDF superfamily (19):
- SMO196G0199
- SMO117G0189
- SMO143G0240
- SMO141G0163
- SMO137G0390
- SMO201G0071
- SMO364G0649
- SMO201G0094
- SMO146G0117
- SMO270G0121
- SMO137G0280
- SMO353G0318
- SMO367G0102
- SMO119G0232
- SMO337G0060
- SMO145G0291
- SMO351G0556
- SMO228G0169
- SMO361G0368
